# Cytoskeleton organisation > microtubular network > microtubule dynamics > cortical microtubule organisation > Exocyst complex recruiting factor (VETH)

Organism: Medicago truncatula
Source: MapMan bin assignment (PLAZA 5.0)

Genes assigned to this bin (3):
- Medtr1g030010
- Medtr3g096990
- Medtr8g094760

Identifier: 20.1.5.4.1
Parent bin: Cytoskeleton organisation > microtubular network > microtubule dynamics > cortical microtubule organisation
